# Viral life cycle - HIV-1 - Neisseria dumasiana
KEGG pathway ndu03250
Organism: Neisseria dumasiana (Prokaryotes > Bacteria > Betaproteobacteria > Neisseria)
Derived from the reference map by orthology, which does not show that the pathway is active here.
Class: Genetic Information Processing > Information processing in viruses

[Genes]
* LVJ88_06670: peptidyl-prolyl cis-trans isomerase [K03767; EC 5.2.1.8]
